One subsystem of Gut microbiome atlas model msp_0608, a genome-scale metabolic model of Muribaculaceae bacterium sp7 (metagenomic species pangenome msp_0608): 5 reactions.
The model file names no subsystems; reactions are grouped by the subsystem or pathway that their identifiers have in BiGG, VMH, KEGG or MetaCyc, so a group may be only a fragment of its pathway.

reaction | equation | compartment | EC | gene rule | PMID
myo-Inositol 1-phosphate phosphahydrolase | H2O + Inositol 1-phosphate => Phosphate + H+ + L-Inositol | cytosol | 3.1.3.25 | - | -
myo-Inositol 4-phosphate phosphahydrolase | H2O + Inositol 4-phosphate => Phosphate + H+ + L-Inositol | cytosol | 3.1.3.25 | - | -
2,4,6/3,5-Pentahydroxycyclohexanone hydro-lyase | 2-Inosose => H2O + DKDI | cytosol | 4.2.1.44 | - | -
D-myo-Inositol 1,3,4,5-tetrakisphosphate 3-phosphohydrolase | H2O + Inositol 1,3,4,5-tetrakisphosphate => Phosphate + H+ + Ins(1,4,5)P3 | cytosol | 3.1.3.62 | - | -
ATP:1-Phosphatidyl-1D-myo-inositol 4-phosphotransferase | ATP + 1-Phosphatidyl-myo-inositol => ADP + Phosphatidylinositol 4-phosphate | cytosol | 2.7.1.67 | - | -

Subsystem: Inositol phosphate metabolism